# ORGLA02G0226700 targets (part 11 of 15)

Organism: Oryza glaberrima
Source: PlantRegMap

Genes with the motif in their promoter, continued:
ORGLA06G0082700, ORGLA06G0082900, ORGLA06G0083100, ORGLA06G0083200, ORGLA06G0083300, ORGLA06G0083400, ORGLA06G0083500, ORGLA06G0083600, ORGLA06G0083700, ORGLA06G0083800, ORGLA06G0083900, ORGLA06G0084000, ORGLA06G0084100, ORGLA06G0084200, ORGLA06G0084600, ORGLA06G0084700, ORGLA06G0084900, ORGLA06G0085000, ORGLA06G0085100, ORGLA06G0085300, ORGLA06G0085400, ORGLA06G0085500, ORGLA06G0085700, ORGLA06G0085800, ORGLA06G0086100,
ORGLA06G0086800, ORGLA06G0086900, ORGLA06G0087100, ORGLA06G0087300, ORGLA06G0087400, ORGLA06G0087500, ORGLA06G0087600, ORGLA06G0087700, ORGLA06G0087800, ORGLA06G0087900, ORGLA06G0088100, ORGLA06G0088200, ORGLA06G0088300, ORGLA06G0088400, ORGLA06G0088500, ORGLA06G0088800, ORGLA06G0088900, ORGLA06G0089000, ORGLA06G0089100, ORGLA06G0089200, ORGLA06G0089300, ORGLA06G0089600, ORGLA06G0089700, ORGLA06G0089800, ORGLA06G0089900,
ORGLA06G0090000, ORGLA06G0090200, ORGLA06G0090300, ORGLA06G0090400, ORGLA06G0090500, ORGLA06G0090600, ORGLA06G0090800, ORGLA06G0090900, ORGLA06G0091000, ORGLA06G0091300, ORGLA06G0091400, ORGLA06G0091500, ORGLA06G0091600, ORGLA06G0091900, ORGLA06G0092200, ORGLA06G0092400, ORGLA06G0092600, ORGLA06G0092700, ORGLA06G0092800, ORGLA06G0093000, ORGLA06G0093100, ORGLA06G0093300, ORGLA06G0093500, ORGLA06G0093600, ORGLA06G0093700,
ORGLA06G0093800, ORGLA06G0093900, ORGLA06G0094000, ORGLA06G0094300, ORGLA06G0094700, ORGLA06G0094800, ORGLA06G0094900, ORGLA06G0095000, ORGLA06G0095100, ORGLA06G0095200, ORGLA06G0095300, ORGLA06G0095500, ORGLA06G0095600, ORGLA06G0095900, ORGLA06G0096000, ORGLA06G0096100, ORGLA06G0096200, ORGLA06G0096400, ORGLA06G0096800, ORGLA06G0097300, ORGLA06G0097400, ORGLA06G0097800, ORGLA06G0098100, ORGLA06G0098300, ORGLA06G0098800,
ORGLA06G0099300, ORGLA06G0099400, ORGLA06G0099600, ORGLA06G0099700, ORGLA06G0099800, ORGLA06G0100600, ORGLA06G0100800, ORGLA06G0101200, ORGLA06G0101500, ORGLA06G0101600, ORGLA06G0101700, ORGLA06G0101900, ORGLA06G0102100, ORGLA06G0102200, ORGLA06G0102500, ORGLA06G0102600, ORGLA06G0102800, ORGLA06G0102900, ORGLA06G0103000, ORGLA06G0103100, ORGLA06G0103200, ORGLA06G0103300, ORGLA06G0103500, ORGLA06G0103600, ORGLA06G0103700,
ORGLA06G0103800, ORGLA06G0103900, ORGLA06G0104000, ORGLA06G0104300, ORGLA06G0104400, ORGLA06G0104700, ORGLA06G0104800, ORGLA06G0105100, ORGLA06G0105500, ORGLA06G0105600, ORGLA06G0106000, ORGLA06G0106500, ORGLA06G0106600, ORGLA06G0107100, ORGLA06G0107200, ORGLA06G0107500, ORGLA06G0107800, ORGLA06G0107900, ORGLA06G0108000, ORGLA06G0108100, ORGLA06G0108200, ORGLA06G0108400, ORGLA06G0108800, ORGLA06G0108900, ORGLA06G0109100,
ORGLA06G0109300, ORGLA06G0109500, ORGLA06G0109700, ORGLA06G0109800, ORGLA06G0109900, ORGLA06G0110100, ORGLA06G0110300, ORGLA06G0110400, ORGLA06G0110500, ORGLA06G0110600, ORGLA06G0110800, ORGLA06G0110900, ORGLA06G0111300, ORGLA06G0111600, ORGLA06G0111900, ORGLA06G0112000, ORGLA06G0112200, ORGLA06G0112300, ORGLA06G0112500, ORGLA06G0112700, ORGLA06G0112900, ORGLA06G0113000, ORGLA06G0114200, ORGLA06G0115200, ORGLA06G0115400,
ORGLA06G0116200, ORGLA06G0116800, ORGLA06G0117000, ORGLA06G0117100, ORGLA06G0117500, ORGLA06G0117600, ORGLA06G0117800, ORGLA06G0117900, ORGLA06G0118000, ORGLA06G0118100, ORGLA06G0118200, ORGLA06G0118300, ORGLA06G0118400, ORGLA06G0118500, ORGLA06G0118600, ORGLA06G0118800, ORGLA06G0118900, ORGLA06G0119300, ORGLA06G0119500, ORGLA06G0119600, ORGLA06G0120100, ORGLA06G0120200, ORGLA06G0120400, ORGLA06G0120500, ORGLA06G0120800,
ORGLA06G0120900, ORGLA06G0121000, ORGLA06G0121500, ORGLA06G0121600, ORGLA06G0121800, ORGLA06G0122000, ORGLA06G0122100, ORGLA06G0122200, ORGLA06G0122400, ORGLA06G0122500, ORGLA06G0122600, ORGLA06G0122800, ORGLA06G0123100, ORGLA06G0123500, ORGLA06G0123700, ORGLA06G0123900, ORGLA06G0124200, ORGLA06G0124400, ORGLA06G0124600, ORGLA06G0124800, ORGLA06G0124900, ORGLA06G0125000, ORGLA06G0125300, ORGLA06G0125400, ORGLA06G0126100,
ORGLA06G0126600, ORGLA06G0127200, ORGLA06G0127400, ORGLA06G0127600, ORGLA06G0127700, ORGLA06G0127900, ORGLA06G0128000, ORGLA06G0128300, ORGLA06G0128400, ORGLA06G0128600, ORGLA06G0128800, ORGLA06G0129000, ORGLA06G0129100, ORGLA06G0129700, ORGLA06G0130000, ORGLA06G0130300, ORGLA06G0130500, ORGLA06G0130600, ORGLA06G0131000, ORGLA06G0131100, ORGLA06G0131300, ORGLA06G0131400, ORGLA06G0131600, ORGLA06G0131700, ORGLA06G0131900,
ORGLA06G0132400, ORGLA06G0132500, ORGLA06G0132800, ORGLA06G0132900, ORGLA06G0133000, ORGLA06G0133200, ORGLA06G0133400, ORGLA06G0133700, ORGLA06G0134000, ORGLA06G0134200, ORGLA06G0134400, ORGLA06G0134500, ORGLA06G0134600, ORGLA06G0134700, ORGLA06G0134800, ORGLA06G0134900, ORGLA06G0135300, ORGLA06G0135400, ORGLA06G0135500, ORGLA06G0135600, ORGLA06G0135700, ORGLA06G0135800, ORGLA06G0135900, ORGLA06G0136100, ORGLA06G0136400,
ORGLA06G0136700, ORGLA06G0136800, ORGLA06G0137000, ORGLA06G0137100, ORGLA06G0137400, ORGLA06G0137900, ORGLA06G0138500, ORGLA06G0138700, ORGLA06G0138900, ORGLA06G0139200, ORGLA06G0139400, ORGLA06G0139500, ORGLA06G0139600, ORGLA06G0139700, ORGLA06G0139900, ORGLA06G0140000, ORGLA06G0140200, ORGLA06G0140300, ORGLA06G0140400, ORGLA06G0140700, ORGLA06G0140800, ORGLA06G0140900, ORGLA06G0141900, ORGLA06G0142200, ORGLA06G0142600,
ORGLA06G0142900, ORGLA06G0143000, ORGLA06G0143100, ORGLA06G0143400, ORGLA06G0144000, ORGLA06G0144200, ORGLA06G0144300, ORGLA06G0144400, ORGLA06G0144500, ORGLA06G0144600, ORGLA06G0144800, ORGLA06G0145000, ORGLA06G0145200, ORGLA06G0145300, ORGLA06G0145400, ORGLA06G0145500, ORGLA06G0145600, ORGLA06G0145700, ORGLA06G0145900, ORGLA06G0146000, ORGLA06G0146300, ORGLA06G0146600, ORGLA06G0146700, ORGLA06G0146800, ORGLA06G0146900,
ORGLA06G0147000, ORGLA06G0147100, ORGLA06G0147400, ORGLA06G0147500, ORGLA06G0147800, ORGLA06G0148200, ORGLA06G0148700, ORGLA06G0149000, ORGLA06G0149100, ORGLA06G0149400, ORGLA06G0149600, ORGLA06G0150200, ORGLA06G0150400, ORGLA06G0150600, ORGLA06G0150700, ORGLA06G0150900, ORGLA06G0151000, ORGLA06G0151200, ORGLA06G0151300, ORGLA06G0151600, ORGLA06G0151700, ORGLA06G0151800, ORGLA06G0152000, ORGLA06G0152100, ORGLA06G0152200,
ORGLA06G0152300, ORGLA06G0152400, ORGLA06G0152500, ORGLA06G0152600, ORGLA06G0152700, ORGLA06G0152800, ORGLA06G0152900, ORGLA06G0153000, ORGLA06G0153500, ORGLA06G0153600, ORGLA06G0154000, ORGLA06G0154300, ORGLA06G0154400, ORGLA06G0154600, ORGLA06G0154700, ORGLA06G0154800, ORGLA06G0154900, ORGLA06G0155300, ORGLA06G0155500, ORGLA06G0155600, ORGLA06G0155700, ORGLA06G0155800, ORGLA06G0156200, ORGLA06G0156300, ORGLA06G0156400,
ORGLA06G0156500, ORGLA06G0156600, ORGLA06G0156700, ORGLA06G0156900, ORGLA06G0157200, ORGLA06G0157300, ORGLA06G0157400, ORGLA06G0157500, ORGLA06G0157800, ORGLA06G0157900, ORGLA06G0158000, ORGLA06G0158500, ORGLA06G0158600, ORGLA06G0158800, ORGLA06G0158900, ORGLA06G0159000, ORGLA06G0159100, ORGLA06G0159200, ORGLA06G0159500, ORGLA06G0160200, ORGLA06G0160300, ORGLA06G0160700, ORGLA06G0161400, ORGLA06G0161500, ORGLA06G0161700,
ORGLA06G0161800, ORGLA06G0162000, ORGLA06G0162200, ORGLA06G0162400, ORGLA06G0163500, ORGLA06G0163600, ORGLA06G0163700, ORGLA06G0163800, ORGLA06G0164000, ORGLA06G0164100, ORGLA06G0164300, ORGLA06G0164800, ORGLA06G0165000, ORGLA06G0165300, ORGLA06G0165500, ORGLA06G0165600, ORGLA06G0165800, ORGLA06G0165900, ORGLA06G0166000, ORGLA06G0166100, ORGLA06G0166200, ORGLA06G0166300, ORGLA06G0166400, ORGLA06G0166500, ORGLA06G0166600,
ORGLA06G0166700, ORGLA06G0166800, ORGLA06G0166900, ORGLA06G0167000, ORGLA06G0167200, ORGLA06G0167400, ORGLA06G0167500, ORGLA06G0167600, ORGLA06G0167700, ORGLA06G0167800, ORGLA06G0168300, ORGLA06G0168400, ORGLA06G0168500, ORGLA06G0168600, ORGLA06G0168700, ORGLA06G0168800, ORGLA06G0169200, ORGLA06G0169300, ORGLA06G0169500, ORGLA06G0169600, ORGLA06G0169700, ORGLA06G0169800, ORGLA06G0170000, ORGLA06G0170100, ORGLA06G0170200,
ORGLA06G0170300, ORGLA06G0170500, ORGLA06G0170600, ORGLA06G0170700, ORGLA06G0171200, ORGLA06G0171600, ORGLA06G0171700, ORGLA06G0171800, ORGLA06G0171900, ORGLA06G0172000, ORGLA06G0172500, ORGLA06G0172700, ORGLA06G0172800, ORGLA06G0173400, ORGLA06G0174100, ORGLA06G0174200, ORGLA06G0174300, ORGLA06G0174400, ORGLA06G0174500, ORGLA06G0174600, ORGLA06G0174700, ORGLA06G0174800, ORGLA06G0175100, ORGLA06G0175400, ORGLA06G0175600,
ORGLA06G0175700, ORGLA06G0175800, ORGLA06G0175900, ORGLA06G0176000, ORGLA06G0176100, ORGLA06G0176300, ORGLA06G0176400, ORGLA06G0176700, ORGLA06G0176900, ORGLA06G0177100, ORGLA06G0177200, ORGLA06G0177300, ORGLA06G0177400, ORGLA06G0177500, ORGLA06G0177700, ORGLA06G0177800, ORGLA06G0177900, ORGLA06G0178000, ORGLA06G0178100, ORGLA06G0178200, ORGLA06G0178500, ORGLA06G0178600, ORGLA06G0179000, ORGLA06G0179100, ORGLA06G0179400,
ORGLA06G0179500, ORGLA06G0179700, ORGLA06G0179800, ORGLA06G0179900, ORGLA06G0180000, ORGLA06G0180200, ORGLA06G0180300, ORGLA06G0180600, ORGLA06G0180700, ORGLA06G0180900, ORGLA06G0181200, ORGLA06G0181400, ORGLA06G0181700, ORGLA06G0181800, ORGLA06G0181900, ORGLA06G0182000, ORGLA06G0182200, ORGLA06G0182300, ORGLA06G0182400, ORGLA06G0182600, ORGLA06G0182800, ORGLA06G0182900, ORGLA06G0183200, ORGLA06G0183300, ORGLA06G0183400,
ORGLA06G0183600, ORGLA06G0183700, ORGLA06G0183800, ORGLA06G0183900, ORGLA06G0184000, ORGLA06G0184100, ORGLA06G0184300, ORGLA06G0184500, ORGLA06G0184600, ORGLA06G0184700, ORGLA06G0184800, ORGLA06G0184900, ORGLA06G0185100, ORGLA06G0185200, ORGLA06G0185700, ORGLA06G0185800, ORGLA06G0185900, ORGLA06G0186100, ORGLA06G0186200, ORGLA06G0186400, ORGLA06G0186600, ORGLA06G0186800, ORGLA06G0187000, ORGLA06G0187100, ORGLA06G0187200,
ORGLA06G0187400, ORGLA06G0187600, ORGLA06G0187700, ORGLA06G0187800, ORGLA06G0188000, ORGLA06G0188100, ORGLA06G0188300, ORGLA06G0188400, ORGLA06G0188600, ORGLA06G0188700, ORGLA06G0188900, ORGLA06G0189000, ORGLA06G0189100, ORGLA06G0189400, ORGLA06G0189500, ORGLA06G0189600, ORGLA06G0189700, ORGLA06G0189800, ORGLA06G0189900, ORGLA06G0190000, ORGLA06G0190100, ORGLA06G0190300, ORGLA06G0190700, ORGLA06G0190800, ORGLA06G0191000,
ORGLA06G0191400, ORGLA06G0191500, ORGLA06G0191600, ORGLA06G0191700, ORGLA06G0191900, ORGLA06G0192000, ORGLA06G0192200, ORGLA06G0192300, ORGLA06G0192400, ORGLA06G0192500, ORGLA06G0192600, ORGLA06G0192700, ORGLA06G0192900, ORGLA06G0193000, ORGLA06G0193100, ORGLA06G0193200, ORGLA06G0193300, ORGLA06G0193400, ORGLA06G0193500, ORGLA06G0194300, ORGLA06G0194700, ORGLA06G0194800, ORGLA06G0195100, ORGLA06G0195200, ORGLA06G0195300,
ORGLA06G0195400, ORGLA06G0195500, ORGLA06G0195600, ORGLA06G0195700, ORGLA06G0195900, ORGLA06G0196100, ORGLA06G0196200, ORGLA06G0196300, ORGLA06G0196400, ORGLA06G0196500, ORGLA06G0196600, ORGLA06G0196800, ORGLA06G0196900, ORGLA06G0197000, ORGLA06G0197100, ORGLA06G0197300, ORGLA06G0197400, ORGLA06G0197500, ORGLA06G0197600, ORGLA06G0197800, ORGLA06G0198000, ORGLA06G0198100, ORGLA06G0198200, ORGLA06G0198700, ORGLA06G0198800,
ORGLA06G0199400, ORGLA06G0199500, ORGLA06G0199600, ORGLA06G0199900, ORGLA06G0200100, ORGLA06G0200200, ORGLA06G0200300, ORGLA06G0200400, ORGLA06G0200500, ORGLA06G0200600, ORGLA06G0200700, ORGLA06G0200900, ORGLA06G0201000, ORGLA06G0201200, ORGLA06G0201500, ORGLA06G0201600, ORGLA06G0201800, ORGLA06G0201900, ORGLA06G0202000, ORGLA06G0202100, ORGLA06G0202200, ORGLA06G0202400, ORGLA06G0202600, ORGLA06G0202700, ORGLA06G0203500,
ORGLA06G0203700, ORGLA06G0203900, ORGLA06G0204000, ORGLA06G0204600, ORGLA06G0204800, ORGLA06G0204900, ORGLA06G0205100, ORGLA06G0205200, ORGLA06G0205300, ORGLA06G0205400, ORGLA06G0205500, ORGLA06G0205700, ORGLA06G0206300, ORGLA06G0207500, ORGLA06G0207600, ORGLA06G0207700, ORGLA06G0207900, ORGLA06G0208000, ORGLA06G0208300, ORGLA06G0208600, ORGLA06G0208700, ORGLA06G0208900, ORGLA06G0209000, ORGLA06G0209100, ORGLA06G0209300,
ORGLA06G0209400, ORGLA06G0209600, ORGLA06G0209700, ORGLA06G0209800, ORGLA06G0210000, ORGLA06G0210100, ORGLA06G0210300, ORGLA06G0210500, ORGLA06G0210600, ORGLA06G0210700, ORGLA06G0210800, ORGLA06G0210900, ORGLA06G0211000, ORGLA06G0211200, ORGLA06G0211300, ORGLA06G0211700, ORGLA06G0211800, ORGLA06G0212000, ORGLA06G0212100, ORGLA06G0212200, ORGLA06G0212300, ORGLA06G0212400, ORGLA06G0212500, ORGLA06G0212800, ORGLA06G0212900,
ORGLA06G0213100, ORGLA06G0213900, ORGLA06G0214200, ORGLA06G0214300, ORGLA06G0214500, ORGLA06G0214800, ORGLA06G0214900, ORGLA06G0215000, ORGLA06G0215100, ORGLA06G0215300, ORGLA06G0215500, ORGLA06G0215600, ORGLA06G0216100, ORGLA06G0216500, ORGLA06G0216700, ORGLA06G0216800, ORGLA06G0216900, ORGLA06G0217100, ORGLA06G0217200, ORGLA06G0217300, ORGLA06G0217400, ORGLA06G0217700, ORGLA06G0218000, ORGLA06G0218200, ORGLA06G0218300,
ORGLA06G0218600, ORGLA06G0218700, ORGLA06G0218800, ORGLA06G0219000, ORGLA06G0219400, ORGLA06G0219500, ORGLA06G0219700, ORGLA06G0219800, ORGLA06G0220000, ORGLA06G0220200, ORGLA06G0220500, ORGLA06G0220700, ORGLA06G0220800, ORGLA06G0221200, ORGLA06G0221300, ORGLA06G0221500, ORGLA06G0221700, ORGLA06G0221800, ORGLA06G0221900, ORGLA06G0222000, ORGLA06G0222400, ORGLA06G0222500, ORGLA06G0222800, ORGLA06G0222900, ORGLA06G0223000,
ORGLA06G0223400, ORGLA06G0223600, ORGLA06G0223700, ORGLA06G0223800, ORGLA06G0223900, ORGLA06G0224000, ORGLA06G0224200, ORGLA06G0224300, ORGLA06G0224400, ORGLA06G0225000, ORGLA06G0225200, ORGLA06G0225900, ORGLA06G0226000, ORGLA06G0226300, ORGLA06G0226400, ORGLA06G0226500, ORGLA06G0226600, ORGLA06G0226700, ORGLA06G0226900, ORGLA06G0227000, ORGLA06G0227100, ORGLA06G0227300, ORGLA06G0227400, ORGLA06G0227500, ORGLA06G0227600,
ORGLA06G0227800, ORGLA06G0228000, ORGLA06G0228100, ORGLA06G0228300, ORGLA06G0228400, ORGLA06G0228500, ORGLA06G0228600, ORGLA06G0228700, ORGLA06G0228800, ORGLA06G0228900, ORGLA06G0229000, ORGLA06G0229100, ORGLA06G0229200, ORGLA06G0229400, ORGLA06G0229500, ORGLA06G0229600, ORGLA06G0229700, ORGLA06G0229800, ORGLA06G0230100, ORGLA06G0230200, ORGLA06G0230300, ORGLA06G0230400, ORGLA06G0230500, ORGLA06G0230600, ORGLA06G0230800,
ORGLA06G0230900, ORGLA06G0231000, ORGLA06G0231100, ORGLA06G0231200, ORGLA06G0231400, ORGLA06G0231500, ORGLA06G0231700, ORGLA06G0231800, ORGLA06G0232000, ORGLA06G0232100, ORGLA06G0232400, ORGLA06G0232500, ORGLA06G0232900, ORGLA06G0233000, ORGLA06G0233500, ORGLA06G0233600, ORGLA06G0233700, ORGLA06G0233900, ORGLA06G0234000, ORGLA06G0234100, ORGLA06G0234200, ORGLA06G0234400, ORGLA06G0234500, ORGLA06G0234600, ORGLA06G0234700,
ORGLA06G0235000, ORGLA06G0235100, ORGLA06G0235200, ORGLA06G0235400, ORGLA06G0235500, ORGLA06G0235600, ORGLA06G0235800, ORGLA06G0236000, ORGLA06G0236100, ORGLA06G0236200, ORGLA06G0236400, ORGLA06G0236600, ORGLA06G0236700, ORGLA06G0236900, ORGLA06G0237000, ORGLA06G0237400, ORGLA06G0237500, ORGLA06G0237700, ORGLA06G0237900, ORGLA06G0238200, ORGLA06G0238500, ORGLA06G0238600, ORGLA06G0238700, ORGLA06G0239100, ORGLA06G0239400,
ORGLA06G0239500, ORGLA06G0239600, ORGLA06G0240400, ORGLA06G0240700, ORGLA06G0240900, ORGLA06G0241100, ORGLA06G0241500, ORGLA06G0242200, ORGLA06G0242400, ORGLA06G0242700, ORGLA06G0242800, ORGLA06G0243000, ORGLA06G0243700, ORGLA06G0243800, ORGLA06G0244800, ORGLA06G0245500, ORGLA06G0245700, ORGLA06G0245900, ORGLA06G0246300, ORGLA06G0247400, ORGLA06G0247800, ORGLA06G0248000, ORGLA06G0248600, ORGLA06G0248700, ORGLA06G0249400,
ORGLA06G0249700, ORGLA06G0250200, ORGLA06G0250300, ORGLA06G0250500, ORGLA06G0251100, ORGLA06G0251600, ORGLA06G0251700, ORGLA06G0251800, ORGLA06G0252400, ORGLA06G0252700, ORGLA06G0252900, ORGLA06G0253000, ORGLA06G0253100, ORGLA06G0253400, ORGLA06G0253700, ORGLA06G0254000, ORGLA06G0254800, ORGLA06G0254900, ORGLA06G0255200, ORGLA06G0255600, ORGLA06G0255900, ORGLA06G0256200, ORGLA06G0256300, ORGLA06G0256500, ORGLA06G0257000,
ORGLA06G0257200, ORGLA06G0257300, ORGLA06G0257400, ORGLA06G0257500, ORGLA06G0257600, ORGLA06G0258000, ORGLA06G0258100, ORGLA06G0261100, ORGLA06G0264000, ORGLA06G0264100, ORGLA06G0264700, ORGLA06G0264800, ORGLA06G0265200, ORGLA06G0265300, ORGLA06G0265400, ORGLA06G0265500, ORGLA06G0265600, ORGLA06G0265700, ORGLA06G0265800, ORGLA06G0272200, ORGLA06G0272500, ORGLA06G0272700, ORGLA06G0272900, ORGLA06G0273000, ORGLA06G0273100,
ORGLA06G0273500, ORGLA06G0273600, ORGLA06G0274500, ORGLA06G0274700, ORGLA06G0274800, ORGLA06G0274900, ORGLA06G0275900, ORGLA06G0276200, ORGLA06G0276500, ORGLA06G0276800, ORGLA06G0276900, ORGLA06G0277200, ORGLA06G0277300, ORGLA06G0277400, ORGLA06G0277800, ORGLA06G0278000, ORGLA06G0278200, ORGLA06G0278800, ORGLA06G0278900, ORGLA06G0279000, ORGLA06G0279200, ORGLA06G0279700, ORGLA06G0280000, ORGLA06G0280100, ORGLA06G0280200,
ORGLA06G0280500, ORGLA06G0280600, ORGLA06G0280800, ORGLA06G0281300, ORGLA06G0281400, ORGLA06G0281600, ORGLA06G0281800, ORGLA06G0281900, ORGLA06G0282100, ORGLA06G0282200, ORGLA06G0282300, ORGLA06G0282400, ORGLA06G0283100, ORGLA06G0283200, ORGLA06G0283400, ORGLA06G0284200, ORGLA06G0284500, ORGLA06G0284800, ORGLA06G0284900, ORGLA06G0285700, ORGLA06G0285800, ORGLA06G0285900, ORGLA06G0286100, ORGLA06G0286200, ORGLA06G0286300,
ORGLA06G0286400, ORGLA06G0286500, ORGLA06G0286600, ORGLA06G0286700, ORGLA06G0286800, ORGLA06G0286900, ORGLA06G0287000, ORGLA06G0287100, ORGLA06G0287200, ORGLA06G0287300, ORGLA06G0287400, ORGLA06G0287500, ORGLA06G0287800, ORGLA06G0288000, ORGLA06G0288100, ORGLA06G0288200, ORGLA06G0288300, ORGLA06G0288400, ORGLA06G0288500, ORGLA06G0288800, ORGLA06G0288900, ORGLA06G0289000, ORGLA06G0289200, ORGLA06G0289300, ORGLA06G0289500,
ORGLA06G0289800, ORGLA06G0289900, ORGLA06G0290000, ORGLA06G0290100, ORGLA06G0290300, ORGLA06G0290400, ORGLA06G0291000, ORGLA06G0291300, ORGLA06G0291500, ORGLA06G0291900, ORGLA06G0292100, ORGLA06G0292200, ORGLA06G0292400, ORGLA06G0292900, ORGLA06G0293000, ORGLA06G0293700, ORGLA06G0293800, ORGLA06G0293900, ORGLA06G0294000, ORGLA06G0294200, ORGLA06G0294300, ORGLA06G0294600, ORGLA06G0294700, ORGLA06G0294800, ORGLA06G0294900,
ORGLA06G0295100, ORGLA06G0295300, ORGLA06G0295400, ORGLA06G0295600, ORGLA06G0296100, ORGLA06G0296600, ORGLA06G0296800, ORGLA06G0297100, ORGLA06G0297300, ORGLA06G0297400, ORGLA06G0297600, ORGLA06G0297800, ORGLA06G0298000, ORGLA06G0298400, ORGLA06G0298500, ORGLA06G0298600, ORGLA06G0299000, ORGLA06G0299500, ORGLA06G0300800, ORGLA06G0301000, ORGLA06G0301600, ORGLA06G0301700, ORGLA06G0302100, ORGLA07G0000100, ORGLA07G0000200,
ORGLA07G0000300, ORGLA07G0000400, ORGLA07G0000700, ORGLA07G0000900, ORGLA07G0001100, ORGLA07G0001200, ORGLA07G0001300, ORGLA07G0001500, ORGLA07G0001600, ORGLA07G0001800, ORGLA07G0002000, ORGLA07G0002200, ORGLA07G0002300, ORGLA07G0002400, ORGLA07G0002600, ORGLA07G0003000, ORGLA07G0003100, ORGLA07G0003200, ORGLA07G0003300, ORGLA07G0003400, ORGLA07G0003500, ORGLA07G0003600, ORGLA07G0004100, ORGLA07G0004300, ORGLA07G0004600,
ORGLA07G0004800, ORGLA07G0004900, ORGLA07G0005100, ORGLA07G0005400, ORGLA07G0005500, ORGLA07G0005600, ORGLA07G0005700, ORGLA07G0005800, ORGLA07G0006000, ORGLA07G0006200, ORGLA07G0006400, ORGLA07G0006500, ORGLA07G0006600, ORGLA07G0006700, ORGLA07G0006900, ORGLA07G0007300, ORGLA07G0007400, ORGLA07G0007500, ORGLA07G0007600, ORGLA07G0007700, ORGLA07G0007800, ORGLA07G0007900, ORGLA07G0008000, ORGLA07G0008200, ORGLA07G0008300,
ORGLA07G0008400, ORGLA07G0008500, ORGLA07G0008600, ORGLA07G0008700, ORGLA07G0008800, ORGLA07G0009100, ORGLA07G0009300, ORGLA07G0009400, ORGLA07G0009600, ORGLA07G0009700, ORGLA07G0009900, ORGLA07G0010600, ORGLA07G0010700, ORGLA07G0010800, ORGLA07G0011400, ORGLA07G0011700, ORGLA07G0011800, ORGLA07G0011900, ORGLA07G0012200, ORGLA07G0012700, ORGLA07G0012900, ORGLA07G0013100, ORGLA07G0013300, ORGLA07G0014900, ORGLA07G0015000,
ORGLA07G0015100, ORGLA07G0015200, ORGLA07G0015500, ORGLA07G0015600, ORGLA07G0015700, ORGLA07G0015800, ORGLA07G0015900, ORGLA07G0016100, ORGLA07G0016300, ORGLA07G0016400, ORGLA07G0016500, ORGLA07G0016600, ORGLA07G0016700, ORGLA07G0016800, ORGLA07G0016900, ORGLA07G0017000, ORGLA07G0017100, ORGLA07G0017200, ORGLA07G0017300, ORGLA07G0019200, ORGLA07G0019500, ORGLA07G0019600, ORGLA07G0019700, ORGLA07G0019900, ORGLA07G0020000,
ORGLA07G0020100, ORGLA07G0020300, ORGLA07G0020400, ORGLA07G0020500, ORGLA07G0020600, ORGLA07G0020800, ORGLA07G0021100, ORGLA07G0021300, ORGLA07G0021600, ORGLA07G0021700, ORGLA07G0021800, ORGLA07G0022300, ORGLA07G0022400, ORGLA07G0023300, ORGLA07G0023400, ORGLA07G0023500, ORGLA07G0023600, ORGLA07G0023900, ORGLA07G0024000, ORGLA07G0024100, ORGLA07G0024300, ORGLA07G0024400, ORGLA07G0024500, ORGLA07G0024600, ORGLA07G0024800,
ORGLA07G0024900, ORGLA07G0025000, ORGLA07G0025100, ORGLA07G0025300, ORGLA07G0025700, ORGLA07G0025800, ORGLA07G0025900, ORGLA07G0026000, ORGLA07G0026300, ORGLA07G0026400, ORGLA07G0027000, ORGLA07G0027200, ORGLA07G0027300, ORGLA07G0027400, ORGLA07G0027500, ORGLA07G0027600, ORGLA07G0027800, ORGLA07G0027900, ORGLA07G0028300, ORGLA07G0028400, ORGLA07G0028500, ORGLA07G0028700, ORGLA07G0028800, ORGLA07G0028900, ORGLA07G0029100,
ORGLA07G0029200, ORGLA07G0029500, ORGLA07G0029600, ORGLA07G0029700, ORGLA07G0029800, ORGLA07G0029900, ORGLA07G0030000, ORGLA07G0030100, ORGLA07G0030500, ORGLA07G0030700, ORGLA07G0030800, ORGLA07G0030900, ORGLA07G0031000, ORGLA07G0031300, ORGLA07G0031400, ORGLA07G0031500, ORGLA07G0031600, ORGLA07G0031700, ORGLA07G0032200, ORGLA07G0032300, ORGLA07G0032400, ORGLA07G0032600, ORGLA07G0032700, ORGLA07G0032800, ORGLA07G0032900,
ORGLA07G0033000, ORGLA07G0033100, ORGLA07G0033200, ORGLA07G0033300, ORGLA07G0033400, ORGLA07G0033500, ORGLA07G0033600, ORGLA07G0033700, ORGLA07G0033800, ORGLA07G0034000, ORGLA07G0034300, ORGLA07G0034500, ORGLA07G0034600, ORGLA07G0034800, ORGLA07G0034900, ORGLA07G0035000, ORGLA07G0035100, ORGLA07G0035300, ORGLA07G0035400, ORGLA07G0035500, ORGLA07G0035800, ORGLA07G0035900, ORGLA07G0036000, ORGLA07G0036100, ORGLA07G0036200,
ORGLA07G0036400, ORGLA07G0036500, ORGLA07G0036700, ORGLA07G0036900, ORGLA07G0037000, ORGLA07G0037200, ORGLA07G0037500, ORGLA07G0037600, ORGLA07G0037700, ORGLA07G0037900, ORGLA07G0038000, ORGLA07G0038200, ORGLA07G0038300, ORGLA07G0038500, ORGLA07G0038700, ORGLA07G0038800, ORGLA07G0038900, ORGLA07G0039000, ORGLA07G0039300, ORGLA07G0039400, ORGLA07G0039600, ORGLA07G0039700, ORGLA07G0039900, ORGLA07G0040000, ORGLA07G0040100,
ORGLA07G0040200, ORGLA07G0040300, ORGLA07G0040400, ORGLA07G0040500, ORGLA07G0040700, ORGLA07G0040800, ORGLA07G0041000, ORGLA07G0041100, ORGLA07G0041200, ORGLA07G0041300, ORGLA07G0041400, ORGLA07G0041600, ORGLA07G0041700, ORGLA07G0041900, ORGLA07G0042000, ORGLA07G0042100, ORGLA07G0042200, ORGLA07G0042300, ORGLA07G0042400, ORGLA07G0042500, ORGLA07G0042600, ORGLA07G0042700, ORGLA07G0042800, ORGLA07G0042900, ORGLA07G0043100,
ORGLA07G0043300, ORGLA07G0043500, ORGLA07G0043600, ORGLA07G0043700, ORGLA07G0043800, ORGLA07G0044000, ORGLA07G0044100, ORGLA07G0044200, ORGLA07G0044300, ORGLA07G0044400, ORGLA07G0044500, ORGLA07G0044700, ORGLA07G0044800, ORGLA07G0045100, ORGLA07G0045200, ORGLA07G0045300, ORGLA07G0045500, ORGLA07G0045600, ORGLA07G0045900, ORGLA07G0046000, ORGLA07G0046100, ORGLA07G0046400, ORGLA07G0046600, ORGLA07G0046700, ORGLA07G0047000,
ORGLA07G0047100, ORGLA07G0047200, ORGLA07G0047300, ORGLA07G0047400, ORGLA07G0047500, ORGLA07G0047600, ORGLA07G0047700, ORGLA07G0047800, ORGLA07G0047900, ORGLA07G0048000, ORGLA07G0048100, ORGLA07G0048200, ORGLA07G0048300, ORGLA07G0048600, ORGLA07G0048800, ORGLA07G0048900, ORGLA07G0049200, ORGLA07G0049300, ORGLA07G0049400, ORGLA07G0049500, ORGLA07G0049600, ORGLA07G0049900, ORGLA07G0050000, ORGLA07G0050100, ORGLA07G0050300,
ORGLA07G0050400, ORGLA07G0050500, ORGLA07G0050600, ORGLA07G0050700, ORGLA07G0050800, ORGLA07G0050900, ORGLA07G0051100, ORGLA07G0051400, ORGLA07G0051500, ORGLA07G0051600, ORGLA07G0051700, ORGLA07G0051900, ORGLA07G0052100, ORGLA07G0052200, ORGLA07G0052300, ORGLA07G0052400, ORGLA07G0052500, ORGLA07G0052600, ORGLA07G0052700, ORGLA07G0053100, ORGLA07G0053200, ORGLA07G0053300, ORGLA07G0053500, ORGLA07G0053600, ORGLA07G0053800,
ORGLA07G0054200, ORGLA07G0054300, ORGLA07G0054400, ORGLA07G0054600, ORGLA07G0054700, ORGLA07G0054800, ORGLA07G0054900, ORGLA07G0055000, ORGLA07G0055200, ORGLA07G0055500, ORGLA07G0055600, ORGLA07G0055700, ORGLA07G0055800, ORGLA07G0055900, ORGLA07G0056000, ORGLA07G0056300, ORGLA07G0056400, ORGLA07G0056500, ORGLA07G0056600, ORGLA07G0056700, ORGLA07G0056900, ORGLA07G0057400, ORGLA07G0057600, ORGLA07G0057900, ORGLA07G0058100,
ORGLA07G0058200, ORGLA07G0058300, ORGLA07G0058500, ORGLA07G0059000, ORGLA07G0059400, ORGLA07G0059700, ORGLA07G0059800, ORGLA07G0059900, ORGLA07G0060100, ORGLA07G0060200, ORGLA07G0060300, ORGLA07G0060400, ORGLA07G0060500, ORGLA07G0060900, ORGLA07G0061400, ORGLA07G0061600, ORGLA07G0061700, ORGLA07G0062400, ORGLA07G0062700, ORGLA07G0063000, ORGLA07G0063100, ORGLA07G0063400, ORGLA07G0063500, ORGLA07G0063900, ORGLA07G0064000,
ORGLA07G0064200, ORGLA07G0064300, ORGLA07G0064400, ORGLA07G0064500, ORGLA07G0064800, ORGLA07G0065000, ORGLA07G0065200, ORGLA07G0065600, ORGLA07G0065800, ORGLA07G0065900, ORGLA07G0066300, ORGLA07G0066400, ORGLA07G0066500, ORGLA07G0066600, ORGLA07G0066700, ORGLA07G0066800, ORGLA07G0066900, ORGLA07G0067000, ORGLA07G0067200, ORGLA07G0067300, ORGLA07G0067600, ORGLA07G0067700, ORGLA07G0067800, ORGLA07G0067900, ORGLA07G0068300,
ORGLA07G0068500, ORGLA07G0068600, ORGLA07G0068700, ORGLA07G0068900, ORGLA07G0069100, ORGLA07G0069300, ORGLA07G0069800, ORGLA07G0070000, ORGLA07G0070400, ORGLA07G0070500, ORGLA07G0070700, ORGLA07G0070800, ORGLA07G0070900, ORGLA07G0071000, ORGLA07G0071100, ORGLA07G0071200, ORGLA07G0071300, ORGLA07G0071400, ORGLA07G0071500, ORGLA07G0071700, ORGLA07G0071900, ORGLA07G0072000, ORGLA07G0072100, ORGLA07G0072200, ORGLA07G0072400,
ORGLA07G0072500, ORGLA07G0072600, ORGLA07G0072700, ORGLA07G0072900, ORGLA07G0073400, ORGLA07G0073500, ORGLA07G0073800, ORGLA07G0074000, ORGLA07G0074100, ORGLA07G0074300, ORGLA07G0074400, ORGLA07G0074600, ORGLA07G0074800, ORGLA07G0074900, ORGLA07G0075000, ORGLA07G0075200, ORGLA07G0075300, ORGLA07G0075500, ORGLA07G0075600, ORGLA07G0075700, ORGLA07G0075800, ORGLA07G0076100, ORGLA07G0076400, ORGLA07G0076500, ORGLA07G0076600,
ORGLA07G0076700, ORGLA07G0077200, ORGLA07G0077400, ORGLA07G0078100, ORGLA07G0079000, ORGLA07G0079100, ORGLA07G0079200, ORGLA07G0079400, ORGLA07G0079700, ORGLA07G0079800, ORGLA07G0079900, ORGLA07G0080100, ORGLA07G0080300, ORGLA07G0080700, ORGLA07G0080800, ORGLA07G0081100, ORGLA07G0081400, ORGLA07G0081500, ORGLA07G0081800, ORGLA07G0082400, ORGLA07G0082600, ORGLA07G0082700, ORGLA07G0082900, ORGLA07G0083600, ORGLA07G0083800,
ORGLA07G0084200, ORGLA07G0084500, ORGLA07G0084800, ORGLA07G0084900, ORGLA07G0085200, ORGLA07G0085300, ORGLA07G0085400, ORGLA07G0085600, ORGLA07G0085700, ORGLA07G0085900, ORGLA07G0086000, ORGLA07G0086200, ORGLA07G0086400, ORGLA07G0086500, ORGLA07G0086600, ORGLA07G0086900, ORGLA07G0087000, ORGLA07G0087300, ORGLA07G0087400, ORGLA07G0087700, ORGLA07G0087800, ORGLA07G0088000, ORGLA07G0088300, ORGLA07G0088400, ORGLA07G0088600
